MapMan bin: Lipid metabolism > lipid trafficking
Species: Lotus japonicus
Database: MapMan bin assignment (PLAZA 5.0)
Identifier: 5.8
Parent bin: Lipid metabolism
Child terms with annotated genes: Lipid metabolism > lipid trafficking > endoplasmic reticulum-plasma membrane lipid transfer (6); Lipid metabolism > lipid trafficking > endoplasmic reticulum-plastid lipid transfer (28); Lipid metabolism > lipid trafficking > fatty acid export protein (FAX) (3); Lipid metabolism > lipid trafficking > peroxisomal fatty acid transporter (PXA1) (1); Lipid metabolism > lipid trafficking > fatty acid transporter (ABCA) (1)

Lipid metabolism > lipid trafficking > endoplasmic reticulum-plasma membrane lipid transfer (6):
Lj1g0020666, Lj1g0022025, Lj3g0015825, Lj3g0021724, Lj5g0001802, Lj5g0003811

Lipid metabolism > lipid trafficking > endoplasmic reticulum-plastid lipid transfer (28):
- Lj1g0026219
- Lj6g0007904
- LjContig00102g0008055
- Lj2g0022942
- Lj3g0003296
- Lj3g0020989
- Lj6g0008792
- Lj1g0018008
- Lj2g0010204
- Lj3g0012665
- Lj2g0015231
- Lj3g0008833
- Lj1g0016626
- Lj6g0024524
- Lj3g0007891
- Lj4g0000682
- Lj1g0013431
- Lj1g0016921
- Lj6g0007258
- Lj3g0022648
- Lj4g0018574
- Lj4g0017500
- Lj3g0012590
- Lj3g0004086
- Lj3g0025223
- Lj1g0006463
- Lj1g0020677
- Lj3g0015673

Lipid metabolism > lipid trafficking > fatty acid export protein (FAX) (3):
- LjContig00272g0005832
- Lj1g0007503
- Lj1g0003764

Lipid metabolism > lipid trafficking > peroxisomal fatty acid transporter (PXA1) (1):
Lj6g0023245

Lipid metabolism > lipid trafficking > fatty acid transporter (ABCA) (1):
- Lj1g0024986
